Urate degradation in Vibrio brasiliensis LMG 20546

Class: Purine metabolism. Proteins placed by automatic annotation (unreviewed entries).

Sub-pathway: (S)-allantoin from urate
Step 3 of 3: 2-oxo-4-hydroxy-4-carboxy-5-ureidoimidazoline decarboxylase (EC 4.1.1.97). Genes: VIBR0546_17528 (E8LWV3)
  5-hydroxy-2-oxo-4-ureido-2,5-dihydro-1H-imidazole-5-carboxylate + H(+) = (S)-allantoin + CO2 [RHEA:26301]
